Lipoprotein biosynthesis (signal peptide cleavage) in Bacillus solimangrovi

Class: Protein modification. Proteins placed by automatic annotation (unreviewed entries).

Other members. Genes: lspA (BFG57_06110, A0A1E5LAR8)
